MapMan bin: Vesicle trafficking > post-Golgi trafficking > clathrin coated vesicle (CCV) machinery > AP-3 cargo adaptor complex > medium subunit mu (AP3M)
Species: Oryza alta
Database: MapMan bin assignment (PLAZA 5.0)
Identifier: 22.3.1.4.3
Parent bin: Vesicle trafficking > post-Golgi trafficking > clathrin coated vesicle (CCV) machinery > AP-3 cargo adaptor complex

Genes assigned to this bin (2):
- GWHGAZTO034566
- GWHGAZTO083473
